Organism: Pseudomonas corrugata. Proteins placed by automatic annotation (unreviewed entries).

Member: ethanolamine ammonia-lyase (EC 4.3.1.7). Genes: eutC (ALQ77_04425, A0A3M3ETM4), eutB (ALQ77_04426, A0A3M3EUF4)
  ethanolamine = acetaldehyde + NH4(+) [RHEA:15313]

Pathway: ethanolamine degradation (amine and polyamine degradation) in Pseudomonas corrugata.
